# Styrene degradation - Xanthomonas cucurbitae
KEGG pathway xcz00643
Organism: Xanthomonas cucurbitae (Prokaryotes > Bacteria > other Gammaproteobacteria > Xanthomonas)
Projected from a reference pathway through KEGG orthologs, so not all of it need apply to this organism.
Only part of this genome's gene assignments is listed here.
Class: Metabolism > Xenobiotics biodegradation and metabolism

## Reactions
- Homogentisate => 4-Maleylacetoacetate. Homogentisate + Oxygen <=> 4-Maleylacetoacetate (R02519, EC 1.13.11.5). Catalysed by homogentisate 1,2-dioxygenase: EBN15_02135.
- 4-Maleylacetoacetate <=> 4-Fumarylacetoacetate (R03181, EC 5.2.1.2). Catalysed by maleylacetoacetate isomerase: maiA (EBN15_02340).
- 4-Fumarylacetoacetate => Fumarate + Acetoacetate. Acetoacetate + Fumarate <=> 4-Fumarylacetoacetate + H2O (R01364, EC 3.7.1.2). Catalysed by fumarylacetoacetate (FAA) hydrolase: EBN15_02335.
- Acrylic acid => Propenoyl-CoA. Acetyl-CoA + Acrylic acid <=> Acetate + Propenoyl-CoA (R05509, EC 2.8.3.12). Catalysed by glutaconate CoA-transferase, subunit A: EBN15_01820; glutaconate CoA-transferase, subunit B: EBN15_01825.
- Acrylamide => Acrylic acid. Acrylic acid + Ammonia <=> Acrylamide + H2O (R05551, EC 3.5.1.4). Catalysed by amidase: EBN15_03930.
- 2-Phenylacetamide => Phenylacetic acid. 2-Phenylacetamide + H2O <=> Phenylacetic acid + Ammonia (R02540, EC 3.5.1.4). Catalysed by amidase: EBN15_03930.
